EMBL GEMs Lactobacillus paucivorans DSM 22467: Glycerophospholipid metabolism
Organism: Lactobacillus paucivorans DSM 22467
82 reactions and 10 genes.
The model file names no subsystems; reactions are grouped by the subsystem or pathway that their identifiers have in BiGG, VMH, KEGG or MetaCyc, so a group may be only a fragment of its pathway.

1. 2-acyl-glycerophospho-ethanolamine acyltransferase (n-C16:0) (2AGPEAT160), EC 2.3.1.40
   2-Acyl-sn-glycero-3-phosphoethanolamine (n-C16:0) + ATP + Hexadecanoate (n-C16:0) -> AMP + Phosphatidylethanolamine (dihexadecanoyl, n-C16:0) + Diphosphate  (cytosol)

2. Acyl-(acyl carrier protein):phosphate acyltransferase (C12:0) (ACPPAT120)
   Dodecanoyl-ACP (n-C12:0ACP) + H+ + Phosphate -> Acyl carrier protein + Dodecanoly-phosphate (n-C12:0)  (cytosol)
   Genes: WP_057879197.1

3. Acyl-phosphate:glycerol-3-phosphate acyltransferase (C12:0) (APG3PAT120)
   Dodecanoly-phosphate (n-C12:0) + Glycerol 3-phosphate -> 1-dodecanoyl-sn-glycerol 3-phosphate + H+ + Phosphate  (cytosol)
   Genes: WP_057878405.1

4. 1-tetradecanoyl-sn-glycerol 3-phosphate O-acyltransferase (n-C12:0) (AGPAT120), EC 2.3.1.51
   1-dodecanoyl-sn-glycerol 3-phosphate + Dodecanoyl-ACP (n-C12:0ACP) -> Acyl carrier protein + 1,2-didodecanoyl-sn-glycerol 3-phosphate  (cytosol)
   Genes: WP_014386900.1

5. CDP-diacylglycerol synthetase (n-C12:0) (DASYN120), EC 2.7.7.41
   CTP + H+ + 1,2-didodecanoyl-sn-glycerol 3-phosphate -> CDP-1,2-didodecanoylglycerol + Diphosphate  (cytosol)
   Genes: WP_057878055.1

6. Phosphatidylserine syntase (n-C12:0) (PSSA120), EC 2.7.8.8
   CDP-1,2-didodecanoylglycerol + L-Serine -> CMP + H+ + Phosphatidylserine (didodecanoyl, n-C12:0)  (cytosol)

7. Phosphatidylserine decarboxylase (n-C12:0) (PSD120), EC 4.1.1.65
   H+ + Phosphatidylserine (didodecanoyl, n-C12:0) -> CO2 + Phosphatidylethanolamine (didodecanoyl, n-C12:0)  (cytosol)

8. Phosphatidate phosphatase (n-C12:0) (PAPA120)
   H2O + 1,2-didodecanoyl-sn-glycerol 3-phosphate -> 1,2-Diacyl-sn-glycerol (didodecanoyl, n-C12:0) + Phosphate  (cytosol)

9. Diacylglycerol kinase (n-C12:0) (DAGK120)
   1,2-Diacyl-sn-glycerol (didodecanoyl, n-C12:0) + ATP -> ADP + H+ + 1,2-didodecanoyl-sn-glycerol 3-phosphate  (cytosol)
   Genes: WP_057879213.1

10. Acyl-(acyl carrier protein):phosphate acyltransferase (C14:0) (ACPPAT140)
   H+ + Myristoyl-ACP (n-C14:0ACP) + Phosphate -> Acyl carrier protein + Tetradecanoyl-phosphate (n-C14:0)  (cytosol)
   Genes: WP_057879197.1

11. Acyl-phosphate:glycerol-3-phosphate acyltransferase (C14:0) (APG3PAT140)
   Glycerol 3-phosphate + Tetradecanoyl-phosphate (n-C14:0) -> 1-tetradecanoyl-sn-glycerol 3-phosphate + H+ + Phosphate  (cytosol)
   Genes: WP_057878405.1

12. 1-tetradecanoyl-sn-glycerol 3-phosphate O-acyltransferase (n-C14:0) (AGPAT140), EC 2.3.1.51
   1-tetradecanoyl-sn-glycerol 3-phosphate + Myristoyl-ACP (n-C14:0ACP) -> Acyl carrier protein + 1,2-ditetradecanoyl-sn-glycerol 3-phosphate  (cytosol)
   Genes: WP_014386900.1

13. CDP-diacylglycerol synthetase (n-C14:0) (DASYN140), EC 2.7.7.41
   CTP + H+ + 1,2-ditetradecanoyl-sn-glycerol 3-phosphate -> CDP-1,2-ditetradecanoylglycerol + Diphosphate  (cytosol)
   Genes: WP_057878055.1

14. Phosphatidylserine syntase (n-C14:0) (PSSA140)
   CDP-1,2-ditetradecanoylglycerol + L-Serine -> CMP + H+ + Phosphatidylserine (ditetradecanoyl, n-C14:0)  (cytosol)

15. Phosphatidylserine decarboxylase (n-C14:0) (PSD140)
   H+ + Phosphatidylserine (ditetradecanoyl, n-C14:0) -> CO2 + Phosphatidylethanolamine (ditetradecanoyl, n-C14:0)  (cytosol)

16. Phosphatidate phosphatase (n-C14:0) (PAPA140)
   H2O + 1,2-ditetradecanoyl-sn-glycerol 3-phosphate -> 1,2-Diacyl-sn-glycerol (ditetradecanoyl, n-C14:0) + Phosphate  (cytosol)

17. Diacylglycerol kinase (n-C14:0) (DAGK140)
   1,2-Diacyl-sn-glycerol (ditetradecanoyl, n-C14:0) + ATP -> ADP + H+ + 1,2-ditetradecanoyl-sn-glycerol 3-phosphate  (cytosol)
   Genes: WP_057879213.1

18. Acyl-(acyl carrier protein):phosphate acyltransferase (C14:1) (ACPPAT141)
   H+ + Phosphate + Cis-tetradec-7-enoyl-[acyl-carrier protein] (n-C14:1) -> Acyl carrier protein + Tetradecanoyl-phosphate (n-C14:1)  (cytosol)
   Genes: WP_057879197.1

19. Acylphosphatase (C14:1) (APH141)
   H2O + Tetradecanoyl-phosphate (n-C14:1) -> 2 H+ + Phosphate + Tetradecenoate (n-C14:1)  (cytosol)
   Genes: WP_057877958.1

20. 2-acyl-glycerophospho-ethanolamine acyltransferase (n-C14:1) (2AGPEAT141)
   2-Acyl-sn-glycero-3-phosphoethanolamine (n-C14:1) + ATP + Tetradecenoate (n-C14:1) -> AMP + Phosphatidylethanolamine (ditetradec-7-enoyl, n-C14:1) + Diphosphate  (cytosol)

21. Acyl-(acyl carrier protein):phosphate acyltransferase (C16:0) (ACPPAT160)
   H+ + Palmitoyl-ACP (n-C16:0ACP) + Phosphate -> Acyl carrier protein + Hexadecanoyl-phosphate (n-C16:0)  (cytosol)
   Genes: WP_057879197.1

22. Acyl-phosphate:glycerol-3-phosphate acyltransferase (C16:0) (APG3PAT160)
   Glycerol 3-phosphate + Hexadecanoyl-phosphate (n-C16:0) -> 1-hexadecanoyl-sn-glycerol 3-phosphate + H+ + Phosphate  (cytosol)
   Genes: WP_057878405.1

23. 1-hexadecanoyl-sn-glycerol 3-phosphate O-acyltransferase (n-C16:0) (AGPAT160), EC 2.3.1.51
   1-hexadecanoyl-sn-glycerol 3-phosphate + Palmitoyl-ACP (n-C16:0ACP) -> Acyl carrier protein + 1,2-dihexadecanoyl-sn-glycerol 3-phosphate  (cytosol)
   Genes: WP_014386900.1

24. CDP-diacylglycerol synthetase (n-C16:0) (DASYN160), EC 2.7.7.41
   CTP + H+ + 1,2-dihexadecanoyl-sn-glycerol 3-phosphate -> CDP-1,2-dihexadecanoylglycerol + Diphosphate  (cytosol)
   Genes: WP_057878055.1

25. CDP-Diacylglycerol pyrophostatase (n-C16:0) (CDAPPA160), EC 3.6.1.26
   CDP-1,2-dihexadecanoylglycerol + H2O -> CMP + 2 H+ + 1,2-dihexadecanoyl-sn-glycerol 3-phosphate  (cytosol)

26. Phosphatidylglycerol synthase (n-C16:0) (PGSA160), EC 2.7.8.5
   CDP-1,2-dihexadecanoylglycerol + Glycerol 3-phosphate -> CMP + H+ + Phosphatidylglycerophosphate (dihexadecanoyl, n-C16:0)  (cytosol)

27. Phosphatidylglycerol phosphate phosphatase (n-C16:0) (PGPP160), EC 3.1.3.27
   H2O + Phosphatidylglycerophosphate (dihexadecanoyl, n-C16:0) -> Phosphatidylglycerol (dihexadecanoyl, n-C16:0) + Phosphate  (cytosol)

28. Acyl-(acyl carrier protein):phosphate acyltransferase (C16:1) (ACPPAT161)
   H+ + Cis-hexadec-9-enoyl-[acyl-carrier protein] (n-C16:1) + Phosphate -> Acyl carrier protein + Hexadecanoyl-phosphate (n-C16:1)  (cytosol)
   Genes: WP_057879197.1

29. Acyl-phosphate:glycerol-3-phosphate acyltransferase (C16:1) (APG3PAT161)
   Glycerol 3-phosphate + Hexadecanoyl-phosphate (n-C16:1) -> 1-hexadec-9-enoyl-sn-glycerol 3-phosphate + H+ + Phosphate  (cytosol)
   Genes: WP_057878405.1

30. 1-hexadec-7-enoyl-sn-glycerol 3-phosphate O-acyltransferase (n-C16:1) (AGPAT161), EC 2.3.1.51
   1-hexadec-9-enoyl-sn-glycerol 3-phosphate + Cis-hexadec-9-enoyl-[acyl-carrier protein] (n-C16:1) -> Acyl carrier protein + 1,2-dihexadec-9-enoyl-sn-glycerol 3-phosphate  (cytosol)
   Genes: WP_014386900.1

31. CDP-diacylglycerol synthetase (n-C16:1) (DASYN161), EC 2.7.7.41
   CTP + H+ + 1,2-dihexadec-9-enoyl-sn-glycerol 3-phosphate -> CDP-1,2-dihexadec-9-enoylglycerol + Diphosphate  (cytosol)
   Genes: WP_057878055.1

32. CDP-Diacylglycerol pyrophostatase (n-C16:1) (CDAPPA161), EC 3.6.1.26
   CDP-1,2-dihexadec-9-enoylglycerol + H2O -> CMP + 2 H+ + 1,2-dihexadec-9-enoyl-sn-glycerol 3-phosphate  (cytosol)

33. Acyl-(acyl carrier protein):phosphate acyltransferase (C18:0) (ACPPAT180)
   H+ + Octadecanoyl-ACP (n-C18:0ACP) + Phosphate -> Acyl carrier protein + Octadecanoyl-phosphate (n-C18:0)  (cytosol)
   Genes: WP_057879197.1

34. Acyl-phosphate:glycerol-3-phosphate acyltransferase (C18:0) (APG3PAT180)
   Glycerol 3-phosphate + Octadecanoyl-phosphate (n-C18:0) -> 1-octadecanoyl-sn-glycerol 3-phosphate + H+ + Phosphate  (cytosol)
   Genes: WP_057878405.1

35. 1-octadecanoyl-sn-glycerol 3-phosphate O-acyltransferase (n-C18:0) (AGPAT180), EC 2.3.1.51
   1-octadecanoyl-sn-glycerol 3-phosphate + Octadecanoyl-ACP (n-C18:0ACP) -> Acyl carrier protein + 1,2-dioctadecanoyl-sn-glycerol 3-phosphate  (cytosol)
   Genes: WP_014386900.1

36. CDP-diacylglycerol synthetase (n-C18:0) (DASYN180), EC 2.7.7.41
   CTP + H+ + 1,2-dioctadecanoyl-sn-glycerol 3-phosphate -> CDP-1,2-dioctadecanoylglycerol + Diphosphate  (cytosol)
   Genes: WP_057878055.1

37. Phosphatidylserine syntase (n-C18:0) (PSSA180), EC 2.7.8.8
   CDP-1,2-dioctadecanoylglycerol + L-Serine -> CMP + H+ + Phosphatidylserine (dioctadecanoyl, n-C18:0)  (cytosol)

38. Phosphatidylserine decarboxylase (n-C18:0) (PSD180), EC 4.1.1.65
   H+ + Phosphatidylserine (dioctadecanoyl, n-C18:0) -> CO2 + Phosphatidylethanolamine (dioctadecanoyl, n-C18:0)  (cytosol)

39. Phosphatidate phosphatase (n-C18:0) (PAPA180)
   H2O + 1,2-dioctadecanoyl-sn-glycerol 3-phosphate -> 1,2-Diacyl-sn-glycerol (dioctadecanoyl, n-C18:0) + Phosphate  (cytosol)

40. Diacylglycerol kinase (n-C18:0) (DAGK180)
   1,2-Diacyl-sn-glycerol (dioctadecanoyl, n-C18:0) + ATP -> ADP + H+ + 1,2-dioctadecanoyl-sn-glycerol 3-phosphate  (cytosol)
   Genes: WP_057879213.1

41. Acyl-(acyl carrier protein):phosphate acyltransferase (C18:1) (ACPPAT181)
   H+ + Cis-octadec-11-enoyl-[acyl-carrier protein] (n-C18:1) + Phosphate -> Acyl carrier protein + Octadecanoyl-phosphate (n-C18:1)  (cytosol)
   Genes: WP_057879197.1

42. Acyl-phosphate:glycerol-3-phosphate acyltransferase (C18:1) (APG3PAT181)
   Glycerol 3-phosphate + Octadecanoyl-phosphate (n-C18:1) -> 1-octadec-11-enoyl-sn-glycerol 3-phosphate + H+ + Phosphate  (cytosol)
   Genes: WP_057878405.1

43. 1-octadec-7-enoyl-sn-glycerol 3-phosphate O-acyltransferase (n-C18:1) (AGPAT181), EC 2.3.1.51
   1-octadec-11-enoyl-sn-glycerol 3-phosphate + Cis-octadec-11-enoyl-[acyl-carrier protein] (n-C18:1) -> Acyl carrier protein + 1,2-dioctadec-11-enoyl-sn-glycerol 3-phosphate  (cytosol)
   Genes: WP_014386900.1

44. CDP-diacylglycerol synthetase (n-C18:1) (DASYN181), EC 2.7.7.41
   CTP + H+ + 1,2-dioctadec-11-enoyl-sn-glycerol 3-phosphate -> CDP-1,2-dioctadec-11-enoylglycerol + Diphosphate  (cytosol)
   Genes: WP_057878055.1

45. Phosphatidylserine syntase (n-C18:1) (PSSA181), EC 2.7.8.8
   CDP-1,2-dioctadec-11-enoylglycerol + L-Serine -> CMP + H+ + Phosphatidylserine (dioctadec-11-enoyl, n-C18:1)  (cytosol)

46. Phosphatidylserine decarboxylase (n-C18:1) (PSD181), EC 4.1.1.65
   H+ + Phosphatidylserine (dioctadec-11-enoyl, n-C18:1) -> CO2 + Phosphatidylethanolamine (dioctadec-11-enoyl, n-C18:1)  (cytosol)

47. Phosphatidate phosphatase (n-C18:1) (PAPA181)
   H2O + 1,2-dioctadec-11-enoyl-sn-glycerol 3-phosphate -> 1,2-Diacyl-sn-glycerol (dioctadec-11-enoyl, n-C18:1) + Phosphate  (cytosol)

48. Diacylglycerol kinase (n-C18:1) (DAGK181)
   1,2-Diacyl-sn-glycerol (dioctadec-11-enoyl, n-C18:1) + ATP -> ADP + H+ + 1,2-dioctadec-11-enoyl-sn-glycerol 3-phosphate  (cytosol)
   Genes: WP_057879213.1

49. Diacylglycerol kinase (n-C16:0) (DAGK160), EC 2.7.1.107
   1,2-Diacyl-sn-glycerol (dihexadecanoyl, n-C16:0) + ATP -> ADP + H+ + 1,2-dihexadecanoyl-sn-glycerol 3-phosphate  (cytosol)
   Genes: WP_057879213.1

50. Glycerophosphodiester phosphodiesterase (Glycerophosphoglycerol) (GPDDA4), EC 3.1.4.46
   Glycerophosphoglycerol + H2O -> Glycerol + Glycerol 3-phosphate + H+  (cytosol)
   Genes: WP_057877941.1 or WP_057878510.1 or WP_057878968.1

51. Glycerol-3-phosphate acyltransferase (C12:0) (G3PAT120), EC 2.3.1.15
   Dodecanoyl-ACP (n-C12:0ACP) + Glycerol 3-phosphate -> 1-dodecanoyl-sn-glycerol 3-phosphate + Acyl carrier protein  (cytosol)
   Genes: WP_057879197.1

52. Glycerol-3-phosphate acyltransferase (C14:0) (G3PAT140), EC 2.3.1.15
   Glycerol 3-phosphate + Myristoyl-ACP (n-C14:0ACP) -> 1-tetradecanoyl-sn-glycerol 3-phosphate + Acyl carrier protein  (cytosol)
   Genes: WP_057879197.1

53. Glycerol-3-phosphate acyltransferase (C16:0) (G3PAT160), EC 2.3.1.15
   Glycerol 3-phosphate + Palmitoyl-ACP (n-C16:0ACP) -> 1-hexadecanoyl-sn-glycerol 3-phosphate + Acyl carrier protein  (cytosol)
   Genes: WP_057879197.1

54. Glycerol-3-phosphate acyltransferase (C16:1) (G3PAT161), EC 2.3.1.15
   Glycerol 3-phosphate + Cis-hexadec-9-enoyl-[acyl-carrier protein] (n-C16:1) -> 1-hexadec-9-enoyl-sn-glycerol 3-phosphate + Acyl carrier protein  (cytosol)
   Genes: WP_057879197.1

55. Glycerol-3-phosphate acyltransferase (C18:0) (G3PAT180), EC 2.3.1.15
   Glycerol 3-phosphate + Octadecanoyl-ACP (n-C18:0ACP) -> 1-octadecanoyl-sn-glycerol 3-phosphate + Acyl carrier protein  (cytosol)
   Genes: WP_057879197.1

56. Glycerol-3-phosphate acyltransferase (C18:1) (G3PAT181), EC 2.3.1.15
   Glycerol 3-phosphate + Cis-octadec-11-enoyl-[acyl-carrier protein] (n-C18:1) -> 1-octadec-11-enoyl-sn-glycerol 3-phosphate + Acyl carrier protein  (cytosol)
   Genes: WP_057879197.1

57. Glycerol-3-phosphate dehydrogenase (NAD) (G3PD1), EC 1.1.1.94
   Glycerol 3-phosphate + Nicotinamide adenine dinucleotide <-> Dihydroxyacetone phosphate + H+ + Nicotinamide adenine dinucleotide - reduced  (cytosol)
   Genes: WP_057878717.1

58. Lysophospholipase L2 (2-acylglycerophosphotidate, n-C12:0) (LPLIPAL2A120), EC 3.1.1.5
   2-dodecanoyl-sn-glycerol 3-phosphate + H2O -> Dodecanoate (n-C12:0) + Glycerol 3-phosphate + 2 H+  (cytosol)

59. Lysophospholipase L2 (2-acylglycerophosphotidate, n-C14:0) (LPLIPAL2A140), EC 3.1.1.5
   2-tetradecanoyl-sn-glycerol 3-phosphate + H2O -> Glycerol 3-phosphate + 2 H+ + Tetradecanoate (n-C14:0)  (cytosol)

60. Lysophospholipase L2 (2-acylglycerophosphotidate, n-C16:1) (LPLIPAL2A161)
   2-hexadec-9-enoyl-sn-glycerol 3-phosphate + H2O -> Glycerol 3-phosphate + 2 H+ + Hexadecenoate (n-C16:1)  (cytosol)

61. Lysophospholipase L2 (2-acylglycerophosphotidate, n-C18:0) (LPLIPAL2A180), EC 3.1.1.5
   2-octadecanoyl-sn-glycerol 3-phosphate + H2O -> Glycerol 3-phosphate + 2 H+ + Octadecanoate (n-C18:0)  (cytosol)

62. Lysophospholipase L2 (2-acylglycerophosphotidate, n-C18:1) (LPLIPAL2A181)
   2-octadec-11-enoyl-sn-glycerol 3-phosphate + H2O -> Glycerol 3-phosphate + 2 H+ + Octadecenoate (n-C18:1)  (cytosol)

63. Lysophospholipase L2 (2-acylglycerophosphoethanolamine, n-C12:0) (LPLIPAL2E120)
   2-Acyl-sn-glycero-3-phosphoethanolamine (n-C12:0) + H2O -> Dodecanoate (n-C12:0) + Sn-Glycero-3-phosphoethanolamine + H+  (cytosol)

64. Glycerophosphodiester phosphodiesterase (Glycerophosphoethanolamine) (GPDDA2), EC 3.1.4.46
   Sn-Glycero-3-phosphoethanolamine + H2O -> Ethanolamine + Glycerol 3-phosphate + H+  (cytosol)
   Genes: WP_057877941.1 or WP_057878510.1 or WP_057878968.1

65. Lysophospholipase L2 (2-acylglycerophosphoethanolamine, n-C14:0) (LPLIPAL2E140)
   2-Acyl-sn-glycero-3-phosphoethanolamine (n-C14:0) + H2O -> Sn-Glycero-3-phosphoethanolamine + H+ + Tetradecanoate (n-C14:0)  (cytosol)

66. Lysophospholipase L2 (2-acylglycerophosphoethanolamine, n-C18:0) (LPLIPAL2E180), EC 3.1.1.5
   2-Acyl-sn-glycero-3-phosphoethanolamine (n-C18:0) + H2O -> Sn-Glycero-3-phosphoethanolamine + H+ + Octadecanoate (n-C18:0)  (cytosol)

67. Lysophospholipase L2 (2-acylglycerophosphoethanolamine, n-C18:1) (LPLIPAL2E181)
   2-Acyl-sn-glycero-3-phosphoethanolamine (n-C18:1) + H2O -> Sn-Glycero-3-phosphoethanolamine + H+ + Octadecenoate (n-C18:1)  (cytosol)

68. Phosphatidate phosphatase (periplasmic, n-C16:0) (PAPA160pp), EC 3.1.3.4
   H2O + 1,2-dihexadecanoyl-sn-glycerol 3-phosphate -> 1,2-Diacyl-sn-glycerol (dihexadecanoyl, n-C16:0) + Phosphate  (periplasm)

69. Phospholipase A1 (phosphatidate, n-C12:0) (periplasm) (PLIPA1A120pp), EC 3.1.1.32
   H2O + 1,2-didodecanoyl-sn-glycerol 3-phosphate -> 2-dodecanoyl-sn-glycerol 3-phosphate + Dodecanoate (n-C12:0)  (periplasm)

70. Phospholipase A1 (phosphatidate, n-C14:0) (periplasm) (PLIPA1A140pp), EC 3.1.1.32
   H2O + 1,2-ditetradecanoyl-sn-glycerol 3-phosphate -> 2-tetradecanoyl-sn-glycerol 3-phosphate + Tetradecanoate (n-C14:0)  (periplasm)

71. Phospholipase A1 (phosphatidate, n-C16:1) (periplasm) (PLIPA1A161pp)
   H2O + 1,2-dihexadec-9-enoyl-sn-glycerol 3-phosphate -> 2-hexadec-9-enoyl-sn-glycerol 3-phosphate + Hexadecenoate (n-C16:1)  (periplasm)

72. Phospholipase A1 (phosphatidate, n-C18:0) (periplasm) (PLIPA1A180pp), EC 3.1.1.32
   H2O + 1,2-dioctadecanoyl-sn-glycerol 3-phosphate -> 2-octadecanoyl-sn-glycerol 3-phosphate + Octadecanoate (n-C18:0)  (periplasm)

73. Phospholipase A1 (phosphatidate, n-C18:1) (periplasm) (PLIPA1A181pp)
   H2O + 1,2-dioctadec-11-enoyl-sn-glycerol 3-phosphate -> 2-octadec-11-enoyl-sn-glycerol 3-phosphate + Octadecenoate (n-C18:1)  (periplasm)

74. Phospholipase A1 (phosphatidylethanolamine, n-C12:0) (periplasm) (PLIPA1E120pp)
   H2O + Phosphatidylethanolamine (didodecanoyl, n-C12:0) -> 2-Acyl-sn-glycero-3-phosphoethanolamine (n-C12:0) + Dodecanoate (n-C12:0) + H+  (periplasm)

75. Phospholipase A1 (phosphatidylethanolamine, n-C14:0) (periplasm) (PLIPA1E140pp)
   H2O + Phosphatidylethanolamine (ditetradecanoyl, n-C14:0) -> 2-Acyl-sn-glycero-3-phosphoethanolamine (n-C14:0) + H+ + Tetradecanoate (n-C14:0)  (periplasm)

76. Phospholipase A1 (phosphatidylethanolamine, n-C14:1) (periplasm) (PLIPA1E141pp)
   H2O + Phosphatidylethanolamine (ditetradec-7-enoyl, n-C14:1) -> 2-Acyl-sn-glycero-3-phosphoethanolamine (n-C14:1) + H+ + Tetradecenoate (n-C14:1)  (periplasm)

77. Phospholipase A1 (phosphatidylethanolamine, n-C16:0) (periplasm) (PLIPA1E160pp), EC 3.1.1.32
   H2O + Phosphatidylethanolamine (dihexadecanoyl, n-C16:0) -> 2-Acyl-sn-glycero-3-phosphoethanolamine (n-C16:0) + H+ + Hexadecanoate (n-C16:0)  (periplasm)

78. Phospholipase A1 (phosphatidylethanolamine, n-C18:0) (periplasm) (PLIPA1E180pp), EC 3.1.1.32
   H2O + Phosphatidylethanolamine (dioctadecanoyl, n-C18:0) -> 2-Acyl-sn-glycero-3-phosphoethanolamine (n-C18:0) + H+ + Octadecanoate (n-C18:0)  (periplasm)

79. Phospholipase A1 (phosphatidylethanolamine, n-C18:1) (periplasm) (PLIPA1E181pp)
   H2O + Phosphatidylethanolamine (dioctadec-11-enoyl, n-C18:1) -> 2-Acyl-sn-glycero-3-phosphoethanolamine (n-C18:1) + H+ + Octadecenoate (n-C18:1)  (periplasm)

80. Phospholipase A2 (phosphatidylglycerol, n-C16:0) (periplasm) (PLIPA2G160pp)
   H2O + Phosphatidylglycerol (dihexadecanoyl, n-C16:0) -> 1-Acyl-sn-glycero-3-phosphoglycerol (n-C16:0) + H+ + Hexadecanoate (n-C16:0)  (periplasm)

81. Lysophospholipase L1 (2-acylglycerophosphoglycerol, n-C16:0) (periplasm) (LPLIPAL1G160pp)
   1-Acyl-sn-glycero-3-phosphoglycerol (n-C16:0) + H2O -> Glycerophosphoglycerol + H+ + Hexadecanoate (n-C16:0)  (periplasm)

82. Sulfite reductase (SO3R)
   5 H+ + 3 Nicotinamide adenine dinucleotide - reduced + Sulfite -> 3 H2O + Hydrogen sulfide + 3 Nicotinamide adenine dinucleotide  (cytosol)

Genes: WP_057879197.1, WP_014386900.1, WP_057878405.1, WP_057877958.1, WP_057879213.1, WP_057878055.1, WP_057878717.1, WP_057877941.1, WP_057878510.1, WP_057878968.1